# Acarbose and validamycin biosynthesis - Metapseudomonas lalkuanensis
KEGG pathway plal00525
Organism: Metapseudomonas lalkuanensis (Prokaryotes > Bacteria > other Gammaproteobacteria > Metapseudomonas)
Genes are placed on KEGG's reference pathway by orthology. The organism may not use every step.
Class: Metabolism > Biosynthesis of other secondary metabolites

[Reactions]
  D-Glucose 1-phosphate => dTDP-glucose. dTTP + D-Glucose 1-phosphate <=> Diphosphate + dTDP-glucose (R02328, EC 2.7.7.24). Catalysed by glucose-1-phosphate thymidylyltransferase: rfbA (FXN65_26435).
  dTDP-glucose => dTDP-4-oxo-6-deoxy-D-glucose. dTDP-glucose <=> dTDP-4-oxo-6-deoxy-D-glucose + H2O (R06513, EC 4.2.1.46). Catalysed by dTDP-glucose 4,6-dehydratase: rfbB (FXN65_26430).
